# Folate transport and metabolism - Comamonas sediminis
KEGG pathway csen04981
Organism: Comamonas sediminis (Prokaryotes > Bacteria > Betaproteobacteria > Comamonas)
Derived from the reference map by orthology, which does not show that the pathway is active here.
Class: Organismal Systems > Digestive system

[Genes]
- ACQYWY_18545: 5-formyltetrahydrofolate cyclo-ligase [K01934; EC 6.3.3.2]
- ACQYWY_02805: dihydrofolate reductase [K00287; EC 1.5.1.3]
- glyA (ACQYWY_05940): (GenBank) serine hydroxymethyltransferase [K00600; EC 2.1.2.1]
- ACQYWY_06010: thymidylate synthase [K00560; EC 2.1.1.45]
- metH (ACQYWY_15365): (GenBank) methionine synthase [K00548; EC 2.1.1.13]
- ACQYWY_15695: homocysteine S-methyltransferase family protein [K00548; EC 2.1.1.13]
